Organism: Digitaria exilis
Source: MapMan bin assignment (PLAZA 5.0)

Genes assigned to this bin (9):
Dexi1A01G0019360 Dexi1B01G0018020 Dexi5A01G0019490 Dexi5A01G0035140 Dexi5A01G0036080 Dexi5B01G0035160 Dexi5B01G0036030 Dexi7A01G0010270 Dexi7B01G0011100

MapMan bin: Protein homeostasis > ubiquitin-proteasome system > ubiquitin-fold protein conjugation > Cullin-based ubiquitylation complexes > CUL3-BTB E3 ubiquitin ligase complexes > BTB/POZ substrate adaptor activities > substate adaptor (BT)
Identifier: 19.2.2.8.2.2.4
Parent bin: Protein homeostasis > ubiquitin-proteasome system > ubiquitin-fold protein conjugation > Cullin-based ubiquitylation complexes > CUL3-BTB E3 ubiquitin ligase complexes > BTB/POZ substrate adaptor activities
